# Nitrotoluene degradation - Janthinobacterium rivuli
KEGG pathway jri00633
Organism: Janthinobacterium rivuli (Prokaryotes > Bacteria > Betaproteobacteria > Janthinobacterium)
Derived from the reference map by orthology, which does not show that the pathway is active here.
Class: Metabolism > Xenobiotics biodegradation and metabolism

## Reactions
Trinitrotoluene => 4-Hydroxylamino-2,6-dinitrotoluene. Trinitrotoluene + 2 NADPH + 2 H+ <=> 4-Hydroxylamino-2,6-dinitrotoluene + 2 NADP+ + H2O (R08014, EC 1.-.-.-). Catalysed by N-ethylmaleimide reductase: P9875_14215.
Trinitrotoluene => 4-Hydroxylamino-2,6-dinitrotoluene. Trinitrotoluene + 2 NADH + 2 H+ <=> 4-Hydroxylamino-2,6-dinitrotoluene + 2 NAD+ + H2O (R08017, EC 1.-.-.-). Catalysed by N-ethylmaleimide reductase: P9875_14215.
Trinitrotoluene => 2-Hydroxylamino-4,6-dinitrotoluene. Trinitrotoluene + 2 NADH + 2 H+ <=> 2-Hydroxylamino-4,6-dinitrotoluene + 2 NAD+ + H2O (R08042, EC 1.-.-.-). Catalysed by N-ethylmaleimide reductase: P9875_14215.
